orange1.1g041081m.g targets
Citrus sinensis, PlantRegMap

Method: promoter scan with the factor's binding motif, no further support

Genes with the motif in their promoter (217):
orange1.1g000113m.g, orange1.1g000487m.g, orange1.1g000586m.g, orange1.1g000835m.g, orange1.1g001053m.g, orange1.1g001405m.g, orange1.1g002777m.g, orange1.1g003780m.g, orange1.1g004188m.g, orange1.1g004992m.g, orange1.1g005072m.g, orange1.1g005099m.g, orange1.1g006741m.g, orange1.1g006859m.g, orange1.1g006985m.g, orange1.1g007126m.g, orange1.1g007155m.g, orange1.1g007167m.g, orange1.1g007426m.g, orange1.1g007604m.g, orange1.1g007785m.g, orange1.1g008048m.g, orange1.1g008229m.g, orange1.1g008827m.g, orange1.1g008967m.g,
orange1.1g009120m.g, orange1.1g009147m.g, orange1.1g009340m.g, orange1.1g009747m.g, orange1.1g009772m.g, orange1.1g009776m.g, orange1.1g010304m.g, orange1.1g010316m.g, orange1.1g010376m.g, orange1.1g010455m.g, orange1.1g010504m.g, orange1.1g010528m.g, orange1.1g010950m.g, orange1.1g011549m.g, orange1.1g011853m.g, orange1.1g012061m.g, orange1.1g012090m.g, orange1.1g012338m.g, orange1.1g012494m.g, orange1.1g012770m.g, orange1.1g013090m.g, orange1.1g013239m.g, orange1.1g013280m.g, orange1.1g013475m.g, orange1.1g013557m.g,
orange1.1g014311m.g, orange1.1g014905m.g, orange1.1g015306m.g, orange1.1g015340m.g, orange1.1g015463m.g, orange1.1g015873m.g, orange1.1g015949m.g, orange1.1g016202m.g, orange1.1g016259m.g, orange1.1g016531m.g, orange1.1g016605m.g, orange1.1g016946m.g, orange1.1g017179m.g, orange1.1g017233m.g, orange1.1g017390m.g, orange1.1g017746m.g, orange1.1g017982m.g, orange1.1g018357m.g, orange1.1g018565m.g, orange1.1g018668m.g, orange1.1g019459m.g, orange1.1g019570m.g, orange1.1g019628m.g, orange1.1g020754m.g, orange1.1g020931m.g,
orange1.1g021051m.g, orange1.1g021111m.g, orange1.1g021204m.g, orange1.1g021220m.g, orange1.1g021497m.g, orange1.1g021977m.g, orange1.1g022444m.g, orange1.1g022963m.g, orange1.1g023032m.g, orange1.1g023734m.g, orange1.1g023982m.g, orange1.1g024072m.g, orange1.1g024089m.g, orange1.1g024261m.g, orange1.1g024528m.g, orange1.1g024591m.g, orange1.1g024615m.g, orange1.1g024869m.g, orange1.1g024934m.g, orange1.1g024965m.g, orange1.1g025044m.g, orange1.1g025385m.g, orange1.1g025495m.g, orange1.1g025529m.g, orange1.1g025859m.g,
orange1.1g025996m.g, orange1.1g026263m.g, orange1.1g026696m.g, orange1.1g027057m.g, orange1.1g027786m.g, orange1.1g028375m.g, orange1.1g028411m.g, orange1.1g028962m.g, orange1.1g029046m.g, orange1.1g029457m.g, orange1.1g029742m.g, orange1.1g029778m.g, orange1.1g030173m.g, orange1.1g030351m.g, orange1.1g030368m.g, orange1.1g030784m.g, orange1.1g030894m.g, orange1.1g031153m.g, orange1.1g031326m.g, orange1.1g031936m.g, orange1.1g032481m.g, orange1.1g032697m.g, orange1.1g032986m.g, orange1.1g033045m.g, orange1.1g033095m.g,
orange1.1g033240m.g, orange1.1g033318m.g, orange1.1g033985m.g, orange1.1g034269m.g, orange1.1g034457m.g, orange1.1g034960m.g, orange1.1g035165m.g, orange1.1g035503m.g, orange1.1g035578m.g, orange1.1g035726m.g, orange1.1g035790m.g, orange1.1g036001m.g, orange1.1g036341m.g, orange1.1g036394m.g, orange1.1g036672m.g, orange1.1g036684m.g, orange1.1g036778m.g, orange1.1g036925m.g, orange1.1g037205m.g, orange1.1g037227m.g, orange1.1g037436m.g, orange1.1g037567m.g, orange1.1g037769m.g, orange1.1g037939m.g, orange1.1g038104m.g,
orange1.1g038972m.g, orange1.1g039110m.g, orange1.1g039115m.g, orange1.1g039353m.g, orange1.1g039479m.g, orange1.1g039555m.g, orange1.1g039571m.g, orange1.1g039650m.g, orange1.1g039764m.g, orange1.1g039766m.g, orange1.1g039873m.g, orange1.1g040157m.g, orange1.1g040487m.g, orange1.1g040600m.g, orange1.1g040619m.g, orange1.1g040772m.g, orange1.1g040780m.g, orange1.1g040793m.g, orange1.1g040861m.g, orange1.1g041019m.g, orange1.1g041370m.g, orange1.1g041383m.g, orange1.1g041452m.g, orange1.1g041482m.g, orange1.1g041523m.g,
orange1.1g041563m.g, orange1.1g041691m.g, orange1.1g041774m.g, orange1.1g041847m.g, orange1.1g041848m.g, orange1.1g041949m.g, orange1.1g042027m.g, orange1.1g042063m.g, orange1.1g042357m.g, orange1.1g042413m.g, orange1.1g042802m.g, orange1.1g042887m.g, orange1.1g043024m.g, orange1.1g043029m.g, orange1.1g043038m.g, orange1.1g043206m.g, orange1.1g043295m.g, orange1.1g043855m.g, orange1.1g044002m.g, orange1.1g044221m.g, orange1.1g044328m.g, orange1.1g044723m.g, orange1.1g044766m.g, orange1.1g044880m.g, orange1.1g045126m.g,
orange1.1g045260m.g, orange1.1g045324m.g, orange1.1g045822m.g, orange1.1g046037m.g, orange1.1g046195m.g, orange1.1g046251m.g, orange1.1g046266m.g, orange1.1g046281m.g, orange1.1g046838m.g, orange1.1g047011m.g, orange1.1g047290m.g, orange1.1g047492m.g, orange1.1g048103m.g, orange1.1g048142m.g, orange1.1g048482m.g, orange1.1g048517m.g, orange1.1g048792m.g
